# Nucleocytoplasmic transport - Zymoseptoria tritici
KEGG pathway ztr03013
Organism: Zymoseptoria tritici (Eukaryotes > Fungi > Ascomycetes > Dothideomycetes)
Genes are placed on KEGG's reference pathway by orthology. The organism may not use every step.
Class: Genetic Information Processing > Translation

Genes
- MYCGRDRAFT_107384: hypothetical protein [K18723]
- MYCGRDRAFT_65923: ATP-dependent RNA helicase [K18655; EC 5.6.2.7]
- MYCGRDRAFT_111499: hypothetical protein [K14298]
- MYCGRDRAFT_108776: hypothetical protein [K14297]
- MYCGRDRAFT_66253: hypothetical protein [K14319]
- MYCGRDRAFT_77491: SUMO-conjugating enzyme [K10577]
- MYCGRDRAFT_67622: hypothetical protein [K14301]
- MYCGRDRAFT_50692: hypothetical protein [K14300]
- MYCGRDRAFT_72424: hypothetical protein [K14299]
- MYCGRDRAFT_108919: hypothetical protein [K14306]
- MYCGRDRAFT_110850: hypothetical protein [K14307]
- MYCGRDRAFT_49044: hypothetical protein [K14308]
- MYCGRDRAFT_68349: hypothetical protein [K14310]
- MYCGRDRAFT_66037: hypothetical protein [K14311]
- MYCGRDRAFT_100330: hypothetical protein [K14312]
- MYCGRDRAFT_70159: hypothetical protein [K14309]
- MYCGRDRAFT_76921: hypothetical protein [K18725]
- MYCGRDRAFT_62055: hypothetical protein [K18724]
- MYCGRDRAFT_48345: hypothetical protein [K20724]
- MYCGRDRAFT_68879: hypothetical protein [K15042]
- MYCGRDRAFT_69066: hypothetical protein [K14293]
- MYCGRDRAFT_48728: hypothetical protein [K18752]
- MYCGRDRAFT_100224: hypothetical protein [K15436]
- MYCGRDRAFT_99975: hypothetical protein [K20221]
- MYCGRDRAFT_96640: hypothetical protein [K20222]
- MYCGRDRAFT_56278: hypothetical protein [K20223]
- MYCGRDRAFT_47930: hypothetical protein [K20224]
- MYCGRDRAFT_98194: hypothetical protein [K25201]
- MYCGRDRAFT_111551: exportin-1 [K14290]
- MYCGRDRAFT_35719: hypothetical protein [K18423]
- MYCGRDRAFT_66364: hypothetical protein [K14288]
- MgMsn5 (MYCGRDRAFT_76772): hypothetical protein [K14289]
- MYCGRDRAFT_98343: hypothetical protein [K07936]
- MYCGRDRAFT_92705: hypothetical protein [K03231]
- MYCGRDRAFT_110344: hypothetical protein [K12882]
- MYCGRDRAFT_75941: hypothetical protein [K07562]
- MYCGRDRAFT_101997: hypothetical protein [K12876]
- MYCGRDRAFT_107593: hypothetical protein [K12877]
- MYCGRDRAFT_74526: ATP-dependent RNA helicase [K13025; EC 5.6.2.7]
- HCP2401 (MYCGRDRAFT_36432): histone deacetylase complex protein [K14324]
- MYCGRDRAFT_75892: hypothetical protein [K12881]
- MYCGRDRAFT_92083: hypothetical protein [K12881]
- MYCGRDRAFT_63016: hypothetical protein [K14327]
- MYCGRDRAFT_117814: hypothetical protein [K14328]
- MYCGRDRAFT_42271: hypothetical protein [K14284]
- MYCGRDRAFT_104368: hypothetical protein [K12812; EC 5.6.2.7]
- MYCGRDRAFT_28225: hypothetical protein [K14294]
- MYCGRDRAFT_70063: hypothetical protein [K12878]
- MYCGRDRAFT_94488: hypothetical protein [K13174]
- MYCGRDRAFT_107688: hypothetical protein [K12880]
